Tetrahydrofolate interconversion in Amycolatopsis pretoriensis

Class: One-carbon metabolism. Proteins placed by automatic annotation (unreviewed entries).

Member: glycine hydroxymethyltransferase (EC 2.1.2.1). Genes: glyA (SAMN05421837_10368, A0A1H5QIX8), glyA (SAMN05421837_104626, A0A1H5QT58), glyA (SAMN05421837_108316, A0A1H5RBE8)
  (6R)-5,10-methylene-5,6,7,8-tetrahydrofolate + glycine + H2O = (6S)-5,6,7,8-tetrahydrofolate + L-serine [RHEA:15481]
Member: methylenetetrahydrofolate reductase (NADH) (EC 1.5.1.54); methylenetetrahydrofolate reductase [NAD(P)H] (EC 1.5.1.20). Genes: SAMN05421837_107126 (A0A1H5R974), SAMN05421837_114164 (A0A1H5RHQ9)
  (6S)-5-methyl-5,6,7,8-tetrahydrofolate + NAD(+) = (6R)-5,10-methylene-5,6,7,8-tetrahydrofolate + NADH + H(+) [RHEA:19821]
Member: methylenetetrahydrofolate dehydrogenase (NADP(+)) (EC 1.5.1.5); methenyltetrahydrofolate cyclohydrolase (EC 3.5.4.9). Genes: folD (SAMN05421837_105844, A0A1H5QZV6)
  (6R)-5,10-methylene-5,6,7,8-tetrahydrofolate + NADP(+) = (6R)-5,10-methenyltetrahydrofolate + NADPH [RHEA:22812]
  (6R)-5,10-methenyltetrahydrofolate + H2O = (6R)-10-formyltetrahydrofolate + H(+) [RHEA:23700]
